Organism: Treponema pallidum sub pallidum Sea 81-4, genome GCF_000604125.1 (Spirochaetota); 1 of 12 orthologous groups of one pathway present.

- RibF1, FAD synthase (COG0196; EC 2.7.7.2): TPSEA814_RS04390 (WP_010882331.1, 275 aa)
Not found in this genome: ribA (COG0807), gch3 (COG2429), ArfB (COG1402), RibD1 (COG0117), RibD2 (COG1985), RibB (COG0108), RibE (COG0054), RibC (COG0307), RibCA (COG1731), RifK (COG1339), RibL (COG0615)

Pathway or system: Riboflavin/FAD biosynthesis.
